A KEGG organism pathway
Organism: Herbiconiux salviae (Prokaryotes > Bacteria > Actinomycetota > Herbiconiux)
The steps and any description are KEGG's general ones. This genome's genes are matched to them by orthology.

## Reaction sequence 1
1) 3-Phospho-D-glycerate => 3-Phosphonooxypyruvate. 3-Phospho-D-glycerate + NAD+ <=> 3-Phosphonooxypyruvate + NADH + H+ (R01513, EC 1.1.1.95). Catalysed by D-3-phosphoglycerate dehydrogenase / 2-oxoglutarate reductase: HL652_12100, HL652_20380.
2) 3-Phosphonooxypyruvate => O-Phospho-L-serine. O-Phospho-L-serine + 2-Oxoglutarate <=> 3-Phosphonooxypyruvate + L-Glutamate (R04173, EC 2.6.1.52). Catalysed by phosphoserine aminotransferase: HL652_02005.
3) O-Phospho-L-serine => L-Serine. O-Phospho-L-serine + H2O <=> L-Serine + Orthophosphate (R00582, EC 3.1.3.3). Catalysed by phosphoserine phosphatase: serB (HL652_07775).

## Reaction sequence 2
1) 5-Amino-6-(1-D-ribitylamino)uracil => 5-Amino-5-(4-hydroxybenzyl)-6-(D-ribitylimino)-5,6-dihydrouracil. 5-Amino-6-(1-D-ribitylamino)uracil + L-Tyrosine + S-Adenosyl-L-methionine <=> 5-Amino-5-(4-hydroxybenzyl)-6-(D-ribitylimino)-5,6-dihydrouracil + Iminoglycine + L-Methionine + 5'-Deoxyadenosine (R12161, EC 2.5.1.147). Catalysed by FO synthase: HL652_10815.
2) 5-Amino-5-(4-hydroxybenzyl)-6-(D-ribitylimino)-5,6-dihydrouracil => 7,8-Didemethyl-8-hydroxy-5-deazariboflavin. 5-Amino-5-(4-hydroxybenzyl)-6-(D-ribitylimino)-5,6-dihydrouracil + S-Adenosyl-L-methionine <=> 7,8-Didemethyl-8-hydroxy-5-deazariboflavin + Ammonia + L-Methionine + 5'-Deoxyadenosine (R12162, EC 4.3.1.32). Catalysed by FO synthase: HL652_10815.
3) New starting compound: (2S)-2-Phospholactate => (2S)-Lactyl-2-diphospho-5'-guanosine. (2S)-2-Phospholactate + GTP <=> (2S)-Lactyl-2-diphospho-5'-guanosine + Diphosphate (R09397, EC 2.7.7.68). Catalysed by 2-phospho-L-lactate/phosphoenolpyruvate guanylyltransferase: cofC (HL652_10845).
4) (2S)-Lactyl-2-diphospho-5'-guanosine + 7,8-Didemethyl-8-hydroxy-5-deazariboflavin => Coenzyme F420-0. 7,8-Didemethyl-8-hydroxy-5-deazariboflavin + (2S)-Lactyl-2-diphospho-5'-guanosine <=> Coenzyme F420-0 + GMP (R09398, EC 2.7.8.28). Catalysed by LPPG:FO 2-phospho-L-lactate transferase: HL652_10800.
5) Coenzyme F420-0 => Coenzyme F420-1. Coenzyme F420-0 + GTP + L-Glutamate <=> Coenzyme F420-1 + GDP + Orthophosphate (R09399, EC 6.3.2.31). Catalysed by coenzyme F420-0:L-glutamate ligase / coenzyme F420-1:gamma-L-glutamate ligase: HL652_10870.
6) Coenzyme F420-1 => Coenzyme F420. Coenzyme F420-1 + GTP + L-Glutamate <=> Coenzyme F420 + GDP + Orthophosphate (R09400, EC 6.3.2.34). Catalysed by coenzyme F420-0:L-glutamate ligase / coenzyme F420-1:gamma-L-glutamate ligase: HL652_10870.

## Reaction sequence 3 (genes listed for only part of it)
1) D-Ribulose 5-phosphate + Formaldehyde => D-arabino-Hex-3-ulose 6-phosphate. Reaction R05338. No gene is listed for this step.
2) D-arabino-Hex-3-ulose 6-phosphate => D-Fructose 6-phosphate. Reaction R05339. No gene is listed for this step.
3) D-Fructose 6-phosphate => D-Fructose 1,6-bisphosphate. ATP + D-Fructose 6-phosphate <=> ADP + D-Fructose 1,6-bisphosphate (R00756, EC 2.7.1.11). Catalysed by ATP-dependent phosphofructokinase / diphosphate-dependent phosphofructokinase: HL652_07935.
4) D-Fructose 1,6-bisphosphate <=> D-Glyceraldehyde 3-phosphate. D-Fructose 1,6-bisphosphate <=> Glycerone phosphate + D-Glyceraldehyde 3-phosphate (R01068, EC 4.1.2.13). Catalysed by fructose-bisphosphate aldolase, class I: HL652_07445; fructose-bisphosphate aldolase, class II: HL652_05400, fbaA (HL652_10235), HL652_14810; fructose-bisphosphate aldolase, class I: HL652_02165.

## Further reactions
  Glycine => L-Serine. 5,10-Methylenetetrahydrofolate + Glycine + H2O <=> Tetrahydrofolate + L-Serine (R00945, EC 2.1.2.1). Catalysed by glycine hydroxymethyltransferase: HL652_01685.
  2-Phospho-D-glycerate <=> Phosphoenolpyruvate. 2-Phospho-D-glycerate <=> Phosphoenolpyruvate + H2O (R00658, EC 4.2.1.11). Catalysed by enolase 1/2/3: eno (HL652_10455).
  Phosphoenolpyruvate => Oxaloacetate. Orthophosphate + Oxaloacetate <=> H2O + Phosphoenolpyruvate + CO2 (R00345, EC 4.1.1.31). Catalysed by phosphoenolpyruvate carboxylase: HL652_05495.
  Acetate <=> Acetyl phosphate. ATP + Acetate <=> ADP + Acetyl phosphate (R00315, EC 2.7.2.1). Catalysed by acetate kinase: HL652_13985.
  Acetyl phosphate <=> Acetyl-CoA. Acetyl-CoA + Orthophosphate <=> CoA + Acetyl phosphate (R00230, EC 2.3.1.8). Catalysed by phosphate acetyltransferase: pta (HL652_13990).
  Acetate <=> Acetyl-CoA. ATP + Acetate + CoA <=> AMP + Diphosphate + Acetyl-CoA (R00235, EC 6.2.1.1). Catalysed by acetyl-CoA synthetase: acs (HL652_11635), HL652_17060.
  D-Fructose 1,6-bisphosphate => D-Fructose 6-phosphate. D-Fructose 1,6-bisphosphate + H2O <=> D-Fructose 6-phosphate + Orthophosphate (R00762, EC 3.1.3.11). Catalysed by fructose-1,6-bisphosphatase II: glpX (HL652_10225).
  L-Serine => 5,10-Methylenetetrahydromethanopterin. L-Serine + 5,6,7,8-Tetrahydromethanopterin <=> 5,10-Methylenetetrahydromethanopterin + Glycine + H2O (R09099, EC 2.1.2.1). Catalysed by glycine hydroxymethyltransferase: HL652_01685.
  2-Phospho-D-glycerate <=> 3-Phospho-D-glycerate (R01518, EC 5.4.2.11). Catalysed by 2,3-bisphosphoglycerate-dependent phosphoglycerate mutase: HL652_01815.
  Phosphoenolpyruvate => Enolpyruvoyl-2-diphospho-5'-guanosine. Phosphoenolpyruvate + GTP <=> Enolpyruvoyl-2-diphospho-5'-guanosine + Diphosphate (R12646, EC 2.7.7.105). Catalysed by 2-phospho-L-lactate/phosphoenolpyruvate guanylyltransferase: cofC.
  Enolpyruvoyl-2-diphospho-5'-guanosine + 7,8-Didemethyl-8-hydroxy-5-deazariboflavin => Dehydro coenzyme F420-0. Enolpyruvoyl-2-diphospho-5'-guanosine + 7,8-Didemethyl-8-hydroxy-5-deazariboflavin <=> GMP + Dehydro coenzyme F420-0 (R12648, EC 2.7.8.28). Catalysed by LPPG:FO 2-phospho-L-lactate transferase: HL652_10800.
  S-(Hydroxymethyl)glutathione => S-Formylglutathione. S-(Hydroxymethyl)glutathione + NAD+ <=> S-Formylglutathione + NADH + H+ (R06983, EC 1.1.1.284). Catalysed by S-(hydroxymethyl)glutathione dehydrogenase / alcohol dehydrogenase: HL652_11120, HL652_11160, HL652_11260, HL652_15995.

The pathway described above: Methane metabolism - Herbiconiux salviae
KEGG pathway hea00680
Class: Metabolism > Energy metabolism

Methane is metabolized principally by methanotrophs and methanogens in the global carbon cycle. Methanotrophs consume methane as the only source of carbon, while methanogens produce methane as a metabolic byproduct. Methylotrophs, which are microorganisms that can obtain energy for growth by oxidizing one-carbon compounds, such as methanol and methane, are situated between methanotrophs and methanogens. Methanogens can obtain energy for growth by converting a limited number of substrates to methane under anaerobic conditions. Three types of methanogenic pathways are known: CO2 to methane, methanol to methane, and acetate to methane. Methanogens use 2-mercaptoethanesulfonate (CoM; coenzyme M) as the terminal methyl carrier in methanogenesis and have four enzymes for CoM biosynthesis. Coenzyme B-Coenzyme M heterodisulfide reductase (Hdr), requiring for the final reaction steps of methanogenic pathway, is divided into two types: cytoplasmic HdrABC in most methanogens and membrane-bound HdrED in Methanosarcina species. In methanotrophs and methyltrophs methane is oxidized to form formaldehyde, which is at the diverging point for further oxidation to CO2 for energy source and assimilation for biosynthesis. There are three pathways that convert formaldehyde to C2 or C3 compounds: serine pathway, ribulose monophosphate pathway, and xylulose monophosphate pathway. The first two pathways are found in prokaryotes and the third is found in yeast. As a special case of methylotrophs, various amines can be used as carbon sources in trimethylamine metabolism.

## Modules complete in this genome
  Serine biosynthesis, glycerate-3P => serine (M00020)
